RNA polymerase - Stappia indica
KEGG pathway siw03020
Organism: Stappia indica (Prokaryotes > Bacteria > Alphaproteobacteria > Stappia)
Derived from the reference map by orthology, which does not show that the pathway is active here.
Class: Genetic Information Processing > Transcription

## Genes
- rpoB (GH266_04855): DNA-directed RNA polymerase subunit beta [K03043; EC 2.7.7.6]
- rpoC (GH266_04850): DNA-directed RNA polymerase subunit beta' [K03046; EC 2.7.7.6]
- GH266_04700: DNA-directed RNA polymerase subunit alpha [K03040; EC 2.7.7.6]
- GH266_00395: DNA-directed RNA polymerase subunit omega [K03060; EC 2.7.7.6]
